A KEGG organism pathway
Organism: Pandoraea faecigallinarum (Prokaryotes > Bacteria > Betaproteobacteria > Pandoraea)
Projected from a reference pathway through KEGG orthologs, so not all of it need apply to this organism.

## Reactions
- cis-4-Hydroxy-D-proline => 1-Pyrroline-4-hydroxy-2-carboxylate. cis-4-Hydroxy-D-proline + Acceptor <=> 1-Pyrroline-4-hydroxy-2-carboxylate + Reduced acceptor (R11428, EC 1.5.99.-). Catalysed by D-hydroxyproline dehydrogenase subunit gamma: AB870_02230.
- 2,5-Dioxopentanoate => 2-Oxoglutarate. 2,5-Dioxopentanoate + NADP+ + H2O <=> 2-Oxoglutarate + NADPH + H+ (R00264, EC 1.2.1.26). Catalysed by 2,5-dioxopentanoate dehydrogenase: AB870_06935.
- cis-4-Hydroxy-D-proline => 1-Pyrroline-4-hydroxy-2-carboxylate. cis-4-Hydroxy-D-proline + Oxygen <=> 1-Pyrroline-4-hydroxy-2-carboxylate + Hydrogen peroxide (R04221, EC 1.4.3.3). Catalysed by D-amino-acid oxidase: AB870_13905.
- D-Ornithine => 5-Amino-2-oxopentanoic acid. D-Ornithine + H2O + Oxygen <=> 5-Amino-2-oxopentanoic acid + Ammonia + Hydrogen peroxide (R02457, EC 1.4.3.3). Catalysed by D-amino-acid oxidase: AB870_13905.
- D-Ornithine <=> 5-Amino-2-oxopentanoic acid. D-Ornithine + 2-Oxo acid <=> 5-Amino-2-oxopentanoic acid + D-Amino acid (R02459, EC 2.6.1.21). Catalysed by D-alanine transaminase: AB870_13665.
- D-Arginine => 5-Guanidino-2-oxopentanoate. D-Arginine + H2O + Oxygen <=> 5-Guanidino-2-oxopentanoate + Ammonia + Hydrogen peroxide (R02923, EC 1.4.3.3). Catalysed by D-amino-acid oxidase: AB870_13905.
- D-Arginine <=> 5-Guanidino-2-oxopentanoate. D-Arginine + 2-Oxo acid <=> 5-Guanidino-2-oxopentanoate + D-Amino acid (R02924, EC 2.6.1.21). Catalysed by D-alanine transaminase: AB870_13665.
- L-Alanine <=> D-Alanine (R00401, EC 5.1.1.1). Catalysed by alanine racemase: AB870_21405.
- D-Alanine <=> Pyruvate. D-Alanine + 2-Oxoglutarate <=> Pyruvate + D-Glutamate (R01148, EC 2.6.1.21). Catalysed by D-alanine transaminase: AB870_13665.
- D-Alanine => D-Alanyl-D-alanine. ATP + 2 D-Alanine <=> ADP + Orthophosphate + D-Alanyl-D-alanine (R01150, EC 6.3.2.4). Catalysed by D-alanine-D-alanine ligase: AB870_08550, AB870_22880.
- D-Alanine <=> Pyruvate. D-Amino acid + Pyruvate <=> 2-Oxo acid + D-Alanine (R01344, EC 2.6.1.21). Catalysed by D-alanine transaminase: AB870_13665.
- L-Aspartate <=> D-Aspartate (R00491, EC 5.1.1.13). Catalysed by aspartate racemase: AB870_03780, AB870_13455.
- D-Glutamate => UDP-N-acetylmuramoyl-L-alanyl-D-glutamate. ATP + UDP-N-acetylmuramoyl-L-alanine + D-Glutamate <=> ADP + Orthophosphate + UDP-N-acetylmuramoyl-L-alanyl-D-glutamate (R02783, EC 6.3.2.9). Catalysed by UDP-N-acetylmuramoylalanine--D-glutamate ligase: AB870_08570.
- D-Phenylalanine => Phenylpyruvate. D-Phenylalanine + H2O + Quinone <=> Phenylpyruvate + Ammonia + Hydroquinone (R01374, EC 1.4.5.1). Catalysed by D-amino-acid dehydrogenase: AB870_00800, AB870_03770, AB870_14815, AB870_19095.
- D-Phenylalanine <=> Phenylpyruvate. D-Phenylalanine + 2-Oxoglutarate <=> Phenylpyruvate + D-Glutamate (R01582, EC 2.6.1.21). Catalysed by D-alanine transaminase: AB870_13665.
- D-Proline => 1-Pyrroline-2-carboxylate. D-Proline + Oxygen <=> 1-Pyrroline-2-carboxylate + Hydrogen peroxide (R02894, EC 1.4.3.3). Catalysed by D-amino-acid oxidase: AB870_13905.
- D-Threonine <=> Acetaldehyde + Glycine. D-Threonine <=> Glycine + Acetaldehyde (R08195, EC 4.1.2.42). Catalysed by D-threonine aldolase: AB870_04515.
- LL-2,6-Diaminoheptanedioate <=> meso-2,6-Diaminoheptanedioate (R02735, EC 5.1.1.7). Catalysed by diaminopimelate epimerase: AB870_12500.
- meso-2,6-Diaminoheptanedioate => L-Lysine. meso-2,6-Diaminoheptanedioate <=> L-Lysine + CO2 (R00451, EC 4.1.1.20). Catalysed by diaminopimelate decarboxylase: AB870_09675.
- D-Lysine => 6-Amino-2-oxohexanoate. D-Lysine + 2-Oxo acid <=> 6-Amino-2-oxohexanoate + D-Amino acid (R02851, EC 2.6.1.21). Catalysed by D-alanine transaminase: AB870_13665.

## Compounds on the reference map, across all species
Pyruvate; L-Glutamate; 2-Oxoglutarate; Oxaloacetate; Glycine; L-Alanine; L-Lysine; L-Aspartate; L-Arginine; L-Glutamine; L-Serine; L-Methionine; L-Ornithine; L-Phenylalanine; Acetaldehyde; L-Cysteine; D-Alanine; Putrescine; L-Histidine; L-Proline; Phenylpyruvate; L-Threonine; D-Glutamate; D-Aspartate; 5-Aminopentanoate; 2,5-Dioxopentanoate; D-Ornithine; N-Acetyl-L-glutamate; LL-2,6-Diaminoheptanedioate; meso-2,6-Diaminoheptanedioate; UDP-N-acetylmuramoyl-L-alanyl-D-glutamate; D-Lysine; D-Serine; D-Proline; D-Arginine; D-Cysteine; D-Glutamine; D-Threonine; D-Methionine; D-Alanyl-D-alanine; 5-Amino-2-oxopentanoic acid; Hydroxyproline; 4-Methylthio-2-oxobutanoic acid; Bacitracin; Cadaverine; D-Lombricine; 5-Oxo-D-proline; D-Phenylalanine; N-Phospho-D-lombricine; 6-Amino-2-oxohexanoate; 2-Amino-4-oxopentanoic acid; cis-4-Hydroxy-D-proline; 1-Pyrroline-2-carboxylate; 5-Guanidino-2-oxopentanoate; 5-D-Glutamyl-D-glutamyl-peptide; (2R,4S)-2,4-Diaminopentanoate; O-D-Alanyl-poly(ribitol phosphate); 1-Pyrroline-4-hydroxy-2-carboxylate; D-Alanyl-alanyl-poly(glycerolphosphate); (2R,5S)-2,5-Diaminohexanoate; N-Acetyl-D-phenylalanine; 2-Amino-5-oxohexanoate; Linatine; 2-Oxo-4-hydroxy-5-aminovalerate; Pyrrole-2-carboxylate; D-Histidine; Staphylopine; (2S)-2-Amino-4-{[(1R)-1-carboxy-2-(1H-imidazol-4-yl)ethyl]amino}butanoate; N-Acetyl-D-glutamate

The pathway described above: D-Amino acid metabolism - Pandoraea faecigallinarum
KEGG pathway pfg00470
Class: Metabolism > Metabolism of other amino acids

## Related pathways
- Glycolysis / Gluconeogenesis; Citrate cycle (TCA cycle); Alanine, aspartate and glutamate metabolism; Glycine, serine and threonine metabolism; Cysteine and methionine metabolism; Lysine biosynthesis; Lysine degradation; Arginine and proline metabolism; Histidine metabolism; Phenylalanine metabolism; Peptidoglycan biosynthesis; Pyruvate metabolism
